MapMan bin: External stimuli response > symbiont > symbiosis signalling pathway > transcription factor (ERN1)
Species: Secale cereale
Database: MapMan bin assignment (PLAZA 5.0)
Identifier: 26.10.1.7
Parent bin: External stimuli response > symbiont > symbiosis signalling pathway

Genes assigned to this bin (6):
GWHGASIY018934 GWHGASIY024715 GWHGASIY034062 GWHGASIY007631 GWHGASIY027367 GWHGASIY018948
